Galactose metabolism - Corynebacterium sanguinis
KEGG pathway csan00052
Organism: Corynebacterium sanguinis (Prokaryotes > Bacteria > Actinomycetota > Corynebacterium)
Derived from the reference map by orthology, which does not show that the pathway is active here.
Class: Metabolism > Carbohydrate metabolism

[UDP-Galf biosynthesis, UDP-Glc => UDP-Galf (module M01004, complete in this genome)]
Step 1: UDP-glucose <=> UDP-alpha-D-galactose (R00291, EC 5.1.3.2). Catalysed by UDP-glucose 4-epimerase: galE (E3227_02710), galE (E3227_08520).
Step 2: UDP-alpha-D-galactose <=> UDP-alpha-D-galactofuranose (R00505, EC 5.4.99.9). Catalysed by UDP-galactopyranose mutase: glf (E3227_04775).

[Further reactions]
  alpha-D-Galactose => alpha-D-Galactose 1-phosphate. ATP + alpha-D-Galactose <=> ADP + alpha-D-Galactose 1-phosphate (R01092, EC 2.7.1.6). Catalysed by galactokinase: E3227_07255.
  D-Tagatose 6-phosphate <=> D-Tagatose 1,6-bisphosphate. D-Tagatose 6-phosphate + ATP <=> D-Tagatose 1,6-bisphosphate + ADP (R03236, EC 2.7.1.11). Catalysed by ATP-dependent phosphofructokinase / diphosphate-dependent phosphofructokinase: E3227_10260.
  alpha-D-Glucose <=> alpha-D-Glucose 6-phosphate. ATP + alpha-D-Glucose <=> ADP + alpha-D-Glucose 6-phosphate (R01786, EC 2.7.1.2). Catalysed by glucokinase: E3227_07475.
  Sucrose => D-Glucose + D-Fructose. Sucrose + H2O <=> D-Fructose + D-Glucose (R00801, EC 3.2.1.26). Catalysed by beta-fructofuranosidase: E3227_10735.
  Raffinose => Melibiose. Raffinose + H2O <=> Melibiose + D-Fructose (R02410, EC 3.2.1.26). Catalysed by beta-fructofuranosidase: E3227_10735.
  Stachyose => D-Gal alpha 1->6D-Gal alpha 1->6D-Glucose. Stachyose + H2O <=> D-Gal alpha 1->6D-Gal alpha 1->6D-Glucose + D-Fructose (R03635, EC 3.2.1.26). Catalysed by beta-fructofuranosidase: E3227_10735.
  D-Glucose 1-phosphate <=> UDP-glucose. UTP + D-Glucose 1-phosphate <=> Diphosphate + UDP-glucose (R00289, EC 2.7.7.9). Catalysed by UTP--glucose-1-phosphate uridylyltransferase: E3227_00565.
  D-Glucose 1-phosphate <=> alpha-D-Glucose 6-phosphate (R00959, EC 5.4.2.2). Catalysed by phosphoglucomutase: E3227_06035.

[Modules complete in this genome]
  UDP-Galf biosynthesis, UDP-Glc => UDP-Galf (M01004)
